Protoheme biosynthesis in Gracilibacillus salitolerans

Class: Porphyrin-containing compound metabolism. Proteins placed by automatic annotation (unreviewed entries).

Member: coproporphyrinogen III oxidase (coproporphyrin-forming) (EC 1.3.3.15). Genes: hemY (GI584_17310, A0A5Q2TSF2)
  coproporphyrinogen III + 3 O2 = coproporphyrin III + 3 H2O2 [RHEA:43436]
Member: coproporphyrin ferrochelatase (EC 4.99.1.9). Genes: hemH (GI584_17315, A0A5Q2TL48)
  Fe-coproporphyrin III + 2 H(+) = coproporphyrin III + Fe(2+) [RHEA:49572]
